gibberellin biosynthesis III (early C-13 hydroxylation)

Organism: Zea mays M162W
Source: MaizeGDB_E2P2_M162W E2P2 pathway table (computationally predicted pathway/genome database)

Steps:
1. gibberellin A12 + a reduced [NADPH-hemoprotein reductase] + dioxygen => gibberellin A53 + an oxidized [NADPH-hemoprotein reductase] + H2O (EC 1.14.14; RXN1F-143)
   no enzyme is linked to this step in the database
2. gibberellin A53 + 2-oxoglutarate + dioxygen => gibberellin44 (open lactone form) + CO2 + succinate (EC 1.14.11; RXN1F-167)
   no enzyme is linked to this step in the database
3. gibberellin44 (open lactone form) + 2-oxoglutarate + dioxygen => H2O + gibberellin A19 + succinate + CO2 (EC 1.14.11.12; RXN1F-168)
   enzyme: gibberellin-44 dioxygenase, encoded by Zm00033ab068250, Zm00033ab123120, Zm00033ab153770, Zm00033ab231680, Zm00033ab387430
4. gibberellin A19 + 2-oxoglutarate + dioxygen => H+ + gibberellin A20 + 2 CO2 + succinate (EC 1.14.11; RXN1F-169)
   no enzyme is linked to this step in the database
5. gibberellin A20 + 2-oxoglutarate + dioxygen => gibberellin A1 + succinate + CO2 (EC 1.14.11.15; RXN1F-170)
   enzyme: gibberellin 3beta-dioxygenase, encoded by Zm00033ab083840, Zm00033ab128650, Zm00033ab300270
6. gibberellin A19 + 2-oxoglutarate + dioxygen => H+ + gibberellin A17 + succinate + CO2 (EC 1.14.11; RXN1F-101)
   no enzyme is linked to this step in the database
   follows step 3
7. H+ + gibberellin44 (open lactone form) + 2-oxoglutarate + dioxygen => gibberellin A38 + succinate + CO2 + H2O (EC 1.14.11; RXN-6524)
   no enzyme is linked to this step in the database
   follows step 2

Genes (8): Zm00033ab068250, Zm00033ab123120, Zm00033ab153770, Zm00033ab231680, Zm00033ab387430, Zm00033ab083840, Zm00033ab128650, Zm00033ab300270

Identifier: PWY-5035
Pathway class: Gibberellin biosynthesis
Linked pathways: gibberellin A12 -> gibberellin A12 biosynthesis
Evidence in the reference record: experimental

Summary (from the reference record of this pathway):
General Information: At the time of this review, 136 fully characterized gibberellins (starting with GA1 [PMID 5638147]) have been identified in more than a hundred vascular plant species, seven bacteria and seven fungi [PMID 11986764]. Of these gibberellins only a few have biological activity. Many of the GAs identified early in the history of the discovery of these hormones are the ones which possess the highest biological activity. These include GA1, GA3, GA4, GA5, GA6 and GA7. GA1 is the most active GA for stem elongation in Zea mays and Pisum sativum, while GA4 is the most active GA in Cucurbitaceae and in Arabidopsis thaliana. GA3 (gibberellic acid), on the other hand, has been identified in more than 40 plants and is the major GA in the fungus Gibberella fujikuroi. GA3 is used commercially to promote seed germination, stem elongation and fruit growth. In Lolium, GA5 and GA6 have been shown to enhance flowering, whilst GA1 and GA4 enhanced stem elongation [PMID 12475622]. Gibberellins are diterpenes which, in higher plants, are synthesized in the plastids from glyceraldehyde-3-phosphate and pyruvate via the isopentenyl diphosphate (IPP). They all have either 19 or 20 carbon units grouped into either four or five ring systems (see C20 skeleton and C19 skeleton, respectively). The fifth ring is a lactone ring. GAs containing a tetracyclic ent-gibberellane structure (C20 skeleton) are called C20-GAs, whereas GAs containing a pentacyclic 20-nor-ent-gibberellane structure (C19 skeleton) are called C19-GAs. C20-GAs do not usually have biological activity but can be metabolized to active C19-GAs (note that not all C19-GAs are bioactive). Gibberellins are believed to be synthesized in young tissues of the shoot and also the developing seed. It is uncertain whether young root tissues also produce gibberellins. There is also some evidence that leaves may be the source of some biosynthesis.Active gibberellins show many physiological effects, each depending on the type of gibberellin present as well as the species of plant. Some of the physiological processes stimulated by gibberellins are: i) stimulation of stem elongation by stimulating cell division and elongation, ii) stimulation of bolting/flowering in response to long days, iii) interruption of seed dormancy in plants requiring stratification or light to induce germination, iv) stimulation of enzyme production (α-amylases) in germinating cereal grains for mobilization of seed reserves, v) induction of maleness in dioecious flowers (sex expression), vi) parthenocarpic (seedless) fruit development, and vii) delay of senescence in leaves and citrus fruits. Certain commercial chemicals which are used to stunt growth do so in part because they block the synthesis of gibberellins. Some of these chemicals are phosphon D, amo-1618, cycocel, ancymidol and paclobutrazol (more inhibitors of GA biosynthesis can be found in ). During active growth, the plant will maintain gibberellin homeostasis by metabolizing most gibberellins by rapid hydroxylation to inactive conjugates. Active gibberellin A3 is degraded much slower which helps to explain the symptoms observed in the disease bakanae caused by the rice pathogen Gibberella fujikuroi. This pathogen produces large amounts of GA3 which it secretes. Inactive conjugates might be stored or translocated via the phloem and xylem before their release (activation) at the proper time and in the proper tissue. This Pathway: GA12, the first true gibberellin is synthesized in plastids (see gibberellin A12 biosynthesis). It is then further oxidized in the cytosol to a wide range of gibberellins. Depending on the sequence of hydroxylation at the 3β- and 13-positions, parallel pathways branch from GA12 to the C19-GAs, the number and prevalence of these branch pathways varying from species to species. The presence of the early 13-hydroxylation branch pathway, a pathway originating from GA12 via GA53 and leading to the hydroxylated C19 GA1 has been demonstrated in many species including maize, rice, pea and Arabidopsis thaliana [PMID 10557253, 11117879, 9154988, 7630935]. Enzymes: The reactions of this pathway are catalyzed by 2-oxoglutarate-dependent dioxygenases. The first step of this pathway is performed by a gibberellin 13-hydroxylase which to date has not been identified in any of the plant species studied. This elusive enzyme allows for the conversion of GA12 to GA53. The following enzyme of this pathway, gibberellin 20-oxidase, catalyzes the removal of C-20, thereby forming the C19-skeleton in GA20. This enzyme performs the sequential oxidation of C-20 to the alcohol and aldehyde, followed by the removal of the C atom through formation of the 4, 10-lactone ring. The alcohol intermediate (GA44) must be in its open lactone form (free alcohol) to be catalyzed by the enzyme. It is however extracted from plants in its closed δ-lactone form (GIBBERELLIN-44) which is no longer oxidized by GA20-oxidases. Although it is not certain whether this form occurs naturally in planta or is an artifact of the extraction procedure, it is interesting to note that spinach cell-free extracts contain an enzyme able to catalyze the conversion of the δ-lactone form to its free alcohol form. Additional oxidation reactions leading to the formation of growth-active GAs such as GA1 are performed by gibberellin 3-oxidases which, depending on the species, are varyingly regiospecific.
